Exchange and demand reactions in unclassified Lachnospiraceae (metagenomic species pangenome msp_1501)
Subsystem of Gut microbiome atlas model msp_1501, a genome-scale metabolic model of unclassified Lachnospiraceae (metagenomic species pangenome msp_1501). It holds 130 reactions.

Boundary reactions, boundary, both ways: Cl-; Cu2+; Mg; Ca2+; H2O; H2; Fe2+; fe3; L-Alanine; L-Arginine; L-Asparagine; L-Aspartate; L-Cysteine; L-Glutamate; L-Glutamine; L-Histidine; L-Isoleucine; L-Leucine; L-Lysine; L-Methionine; L-Phenylalanine; L-Threonine; L-Tryptophan; L-Tyrosine; L-Valine; Glycine; L-Proline; Mn2+; Co2+; Folate; H+; Zn2+; L-Serine.

Boundary reactions, boundary, enters the system: Sulfate; Phosphate; D-Glucose; Adenosine; AMP; Deoxyadenosine; D-Ribose; Heme; HYXN; Inosine; LACT; L-Arabinose; Maltose; Niacin; Pyridoxal; Riboflavin; Sucrose; Thymidine; Uracil; Uridine; PAN; D-Fructose; D-Mannose; beta D-Galactose; Starch; Melibiose.

Boundary reactions, boundary, closed by default: NH3; Nitrite; O2; Amylotriose; BIOT; Cytidine; Cytosine; D-Alanine; Deoxyguanosine; Deoxyinosine; Deoxyuridine; D-Serine; Glycerol; GSH; Guanine; Homocysteine; L-Inositol; Ornithine; PPi; XAN; 5'-Deoxyadenosine; Calomide; Cbl; Citrate; Cys-Gly; Glycolaldehyde; Maltohexaose; Methanol; N-Acetyl-D-glucosamine; Putrescine; Sorbitol; Spermidine; Thiamin; Oxidized glutathione; Adenine; Nicotinamide; 4-Hydroxybenzoate; D-Glutamate; N-Acetyl-D-mannosamine; Siroheme; Selenate; Menaquinone 7; 2-Demethylmenaquinone 8; Menaquinone 8; Ubiquinone-8; ABEE; Neu5Ac; Nicotinamide ribonucleotide; 1,2-Diacyl-sn-glycerol dioctadecanoyl; L-Fucose; Arabinan; Amylose; Melitose; H2O2; NO; Sulfite.

Boundary reactions, boundary, leaves the system: Biomass; D-Lactate; Ethanol; Formate; L-Lactate; Propionate; CO2; Acetate; Succinate; H2S; Acetaldehyde; Choline; Formaldehyde; Fumarate; Isovaleric acid.